One subsystem of EMBL GEMs Lactobacillus ceti DSM 22408, a genome-scale metabolic model of Lactobacillus ceti DSM 22408: 3 reactions and 1 gene.
The model file names no subsystems; reactions are grouped by the subsystem or pathway that their identifiers have in BiGG, VMH, KEGG or MetaCyc, so a group may be only a fragment of its pathway.

1. Butyrate kinase, EC 2.7.2.7
   ATP + Butyrate (n-C4:0) -> ADP + Butanoyl phosphate  (cytosol)

2. Phosphate butyryltransferase, EC 2.3.1.19
   Butanoyl-CoA + Phosphate <-> CoA + Butanoyl phosphate  (cytosol)
   Genes: WP_027106718.1

3. HCO3 equilibration reaction, EC 4.2.1.1
   CO2 + H2O <-> H+ + Bicarbonate  (cytosol)
   Genes: none (spontaneous)

Subsystem: Butanoate metabolism